Arabinogalactan biosynthesis - Mycobacterium - Streptomyces globisporus
KEGG pathway sgb00572
Organism: Streptomyces globisporus (Prokaryotes > Bacteria > Actinomycetota > Streptomyces)
The steps and any description are KEGG's general ones. This genome's genes are matched to them by orthology.
Class: Metabolism > Glycan biosynthesis and metabolism

Reactions:
* Decaprenol phosphate + UDP-N-acetyl-D-glucosamine => GlcNAc-pyrophosphoryldecaprenol. UDP-N-acetyl-D-glucosamine + Decaprenol phosphate <=> UMP + GlcNAc-pyrophosphoryldecaprenol (R12075, EC 2.7.8.35). Catalysed by UDP-GlcNAc:undecaprenyl-phosphate/decaprenyl-phosphate GlcNAc-1-phosphate transferase: WQO_24665.

Other genes on the map:
* WQO_02730: coagulation factor 5/8 type domain-containing protein [K16648; EC 2.4.2.-]
